Organism: Pragia fontium 24613, genome GCF_001026985.1 (Gammaproteobacteria); 5 of 5 orthologous groups of one pathway present.

- GcvP1, Glycine cleavage system protein P (pyridoxal-binding), N-terminal domain (COG0403; EC 1.4.4.2): QQ39_RS03250 (WP_047779964.1, 959 aa)
- GcvP2, Glycine cleavage system protein P (pyridoxal-binding), C-terminal domain (COG1003; EC 1.4.4.2): QQ39_RS03250 (WP_047779964.1, 959 aa)
- GcvT, Glycine cleavage system protein T (aminomethyltransferase) (COG0404; EC 2.1.2.10): QQ39_RS03240 (WP_047779962.1, 364 aa)
- GcvH, Glycine cleavage system protein H (lipoate-binding) (COG0509): QQ39_RS03245 (WP_047779963.1, 128 aa), QQ39_RS05645 (WP_047780372.1, 130 aa)
- Lpd, Dihydrolipoyl dehydrogenase (COG1249; EC 1.8.1.4): QQ39_RS00970 (WP_047779570.1, 450 aa), QQ39_RS04605 (WP_047780190.1, 474 aa), QQ39_RS16705 (WP_047782215.1, 482 aa)

Pathway or system: Glycine cleavage.
